One subsystem of Path2Models BMID000000141028, a genome-scale metabolic model of Arthroderma benhamiae (strain ATCC MYA-4681 / CBS 112371): 2 reactions and 2 genes.
The model assigns no subsystems; reactions are grouped by the KEGG pathway of their KEGG reaction, so a group may be only a fragment of its pathway. Arrows are two-way because the pipeline did not curate directions.

1. R07810_c, EC 3.2.1.52
   H2O + MNXM7904 <=> N-acetyl-D-galactosamine + MNXM9325  (intracellular)
   Genes: ARB_01353 or ARB_07893

2. R07809_c, EC 3.2.1.52
   H2O + MNXM9280 <=> N-acetyl-D-galactosamine + MNXM9325  (intracellular)
   Genes: ARB_01353 or ARB_07893

Genes: ARB_01353, ARB_07893

Subsystem: Glycosaminoglycan degradation